Two-component system - Candidatus Nitrotoga arctica
KEGG pathway narc02020
Organism: Candidatus Nitrotoga arctica (Prokaryotes > Bacteria > Betaproteobacteria > Nitrotoga)
Derived from the reference map by orthology, which does not show that the pathway is active here.
Class: Environmental Information Processing > Signal transduction

Interactions and regulation (reference wiring, genes placed by orthology):
  Orthophosphate is linked to phoR (relation type not given).
  phoR activates phoB by phosphorylation.
  Potassium cation is linked to NTG6680_1641 [envZ] (relation type not given).
  NTG6680_1641 [envZ] activates ompR by phosphorylation.
  Copper is linked to NTG6680_0843 [cusS] (relation type not given).
  NTG6680_0843 [cusS] activates cusR by phosphorylation.
  cusR induces expression of NTG6680_0083 [cusB] and cusA.
  Potassium cation activates kdpD.
  kdpD activates kdpE by phosphorylation.
  kdpE induces expression of kdpA, kdpB and kdpC.
  glnD activates glnB.
  glnB activates glnL.
  glnL activates glnG by phosphorylation.
  Nitrogen is linked to glnL and fleS (relation type not given).
  fleS activates fleR by phosphorylation.
  NTG6680_0137 [pilS] activates the complex of pilR + rpoN by phosphorylation.
  The complex of pilR + rpoN induces expression of comP.
  NTG6680_1343 [glrK] activates the complex of glrR + rpoN by phosphorylation.
  The complex of NTG6680_0991 [pilJ] + NTG6680_0990 [pilI] activates pilH by phosphorylation.
  The complex of NTG6680_1087 [cheA]/NTG6680_1389 [cheA] + NTG6680_1386 [mcp] group (NTG6680_1386 [mcp], NTG6680_1390 [mcp], NTG6680_1396 [mcp], NTG6680_1401 [mcp]) + NTG6680_1391 [cheW]/NTG6680_1397 [cheW] activates cheY/NTG6680_1387 [cheY], cheB and NTG6680_0994 [cheV]/NTG6680_1083 [cheV]/NTG6680_1084 [cheV] by phosphorylation.
  cheB inhibits NTG6680_1386 [mcp] group by demethylation.
  cheR activates NTG6680_1386 [mcp] group by methylation.
  NTG6680_2977 [algZ] activates algR by phosphorylation.
  NTG6680_2165 [regB] activates actR by phosphorylation.
  actR induces expression of NTG6680_1224 [CYC]/NTG6680_1836 [CYC]/NTG6680_3045 [CYC], petA, petB, NTG6680_0821 [CYC1], NTG6680_3087 [ccoN], NTG6680_3086 [ccoO], NTG6680_1218 [cydA] and NTG6680_1217 [cydB].
  NTG6680_1756 [flgM] inhibits fliA.

Genes:
  phoR (NTG6680_2253): sensor histidine kinase PhoR [K07636; EC 2.7.13.3]
  phoB (NTG6680_2252): DNA-binding transcriptional dual regulator PhoB [K07657]
  pstS (NTG6680_1266): phosphate ABC transporter periplasmic binding protein [K02040]
  sphX (NTG6680_1843): Protein SphX [K02040]
  NTG6680_1641: Osmolarity sensory histidine kinase EnvZ [K07638; EC 2.7.13.3]
  ompR (NTG6680_1640): DNA-binding transcriptional dual regulator OmpR [K07659]
  mucD (NTG6680_1569): putative periplasmic serine endoprotease DegP-like [K04771; EC 3.4.21.107]
  mdtA (NTG6680_1357): multidrug efflux pump membrane fusion protein MdtA [K07799]
  mdtB (NTG6680_1358): multidrug efflux pump RND permease subunit MdtB [K07788]
  mdtC (NTG6680_1359): multidrug efflux pump RND permease subunit MdtC [K07789]
  NTG6680_0843: Sensor protein [K07644; EC 2.7.13.3]
  cusR (NTG6680_0844): DNA-binding transcriptional activator CusR [K07665]
  NTG6680_0083: putative Co/Zn/Cd efflux system membrane fusion protein [K07798]
  cusA (NTG6680_0082): copper/silver export system RND permease [K07787]
  flhD (NTG6680_2339): DNA-binding transcriptional dual regulator FlhD [K02403]
  flhC (NTG6680_2338): DNA-binding transcriptional dual regulator FlhC [K02402]
  fla (NTG6680_1425): Flagellin [K02406]
  fliA (NTG6680_1314): RNA polymerase sigma factor FliA [K02405]
  NTG6680_1313: Flagellar motor rotation protein MotA [K02556]
  motA (NTG6680_2337): motility protein A [K02556]
  kdpD (NTG6680_1664): sensor histidine kinase KdpD [K07646; EC 2.7.13.3]
  kdpE (NTG6680_1665): KDP operon transcriptional regulatory protein KdpE [K07667]
  kdpA (NTG6680_1661): K(+) transporting P-type ATPase subunit KdpA [K01546]
  kdpB (NTG6680_1662): K(+) transporting P-type ATPase subunit KdpB [K01547; EC 7.2.2.6]
  kdpC (NTG6680_1663): K(+) transporting P-type ATPase subunit KdpC [K01548]
  dnaA (NTG6680_0001): chromosomal replication initiator protein DnaA [K02313]
  NTG6680_2977: Autolysin sensor kinase [K08082; EC 2.7.13.3]
  algR (NTG6680_2976): Positive alginate biosynthesis regulatory protein [K08083]
  nxrA (NTG6680_0186): Nitrite oxidoreductase, alpha subunit [K00370; EC 1.7.5.1, 1.7.99.-]
  nxrA (NTG6680_0538): Nitrite oxidoreductase, alpha subunit [K00370; EC 1.7.5.1, 1.7.99.-]
  nxrA (NTG6680_0664): Nitrite oxidoreductase, alpha subunit [K00370; EC 1.7.5.1, 1.7.99.-]
  nxrB1 (NTG6680_0187): Nitrite oxidoreductase, beta subunit [K00371; EC 1.7.5.1, 1.7.99.-]
  nxrB2 (NTG6680_0539): Nitrite oxidoreductase, beta subunit [K00371; EC 1.7.5.1, 1.7.99.-]
  nxrB3 (NTG6680_0665): Nitrite oxidoreductase, beta subunit [K00371; EC 1.7.5.1, 1.7.99.-]
  NTG6680_2341: DNA-binding response regulator [K07689]
  NTG6680_1567: DNA-binding response regulator [K07689]
  glnD (NTG6680_2542): [Protein-PII] uridylyltransferase / [Protein-PII]-UMP uridylyl-removing enzyme [K00990; EC 2.7.7.59]
  glnB (NTG6680_2436): nitrogen regulatory protein PII-1 [K04751]
  glnL (NTG6680_1372): sensory histidine kinase NtrB [K07708; EC 2.7.13.3]
  glnG (NTG6680_1373): DNA-binding transcriptional dual regulator NtrC [K07712]
  fleS (NTG6680_0227): Histidine kinase [K13598; EC 2.7.13.3]
  fleR (NTG6680_0226): Two-component system response regulator with AtoS [K13599]
  NTG6680_0137: Two-component sensor PilS [K02668; EC 2.7.13.3]
  pilR (NTG6680_0136): Response regulator protein PilR [K02667]
  rpoN (NTG6680_3137): RNA polymerase, sigma 54 (sigma N) factor [K03092]
  comP (NTG6680_0983): Pilin-like competence factor ComP [K02650]
  NTG6680_1343: putative sensor-like histidine kinase YfhK [K07711; EC 2.7.13.3]
  glrR (NTG6680_1341): DNA-binding transcriptional activator GlrR [K07715]
  cheR (NTG6680_1392): chemotaxis protein methyltransferase [K00575; EC 2.1.1.80]
  cheR (NTG6680_1398): chemotaxis protein methyltransferase [K00575; EC 2.1.1.80]
  NTG6680_1386: Methyl-accepting chemotaxis protein [K03406]
  NTG6680_1390: Methyl-accepting chemotaxis protein [K03406]
  NTG6680_1396: Methyl-accepting chemotaxis protein [K03406]
  NTG6680_1401: Methyl-accepting chemotaxis protein [K03406]
  NTG6680_1391: Positive regulator of CheA protein activity (CheW) [K03408]
  NTG6680_1397: Positive regulator of CheA protein activity (CheW) [K03408]
  NTG6680_1087: Signal transduction histidine kinase CheA [K03407; EC 2.7.13.3]
  NTG6680_1389: Signal transduction histidine kinase CheA [K03407; EC 2.7.13.3]
  cheY (NTG6680_0437): Chemotaxis protein CheY [K03413]
  cheY (NTG6680_1085): chemotaxis protein CheY [K03413]
  NTG6680_1387: Chemotaxis regulator - transmits chemoreceptor signals to flagelllar motor components CheY [K03413]
  cheB (NTG6680_1394): protein-glutamate methylesterase/protein glutamine deamidase [K03412; EC 3.1.1.61, 3.5.1.44]
  NTG6680_0994: CheW-like domain-containing protein [K03415]
  NTG6680_1083: Chemotaxis protein CheV [K03415]
  NTG6680_1084: Chemotaxis protein CheV [K03415]
  NTG6680_0991: conserved protein of unknown function [K02660]
  NTG6680_0990: Chemotaxis signal transduction protein [K02659]
  pilH (NTG6680_0989): Protein PilH [K02658]
  divK (NTG6680_0649): Polar-differentiation response regulator DivK [K11443]
  NTG6680_2165: Sensor histidine kinase PrrB (RegB) [K15011; EC 2.7.13.3]
  actR (NTG6680_2164): Acid tolerance regulatory protein ActR [K15012]
  petA (NTG6680_0819): Ubiquinol-cytochrome c reductase iron-sulfur subunit [K00411; EC 7.1.1.8]
  petB (NTG6680_0820): Ubiquinol-cytochrome c reductase, cytochrome B subunit [K00412]
  NTG6680_0821: ubiquinol cytochrome C oxidoreductase, cytochrome C1 subunit [K00413]
  NTG6680_1224: Cytochrome c domain-containing protein [K08738]
  NTG6680_1836: Cytochrome c551/c552 [K08738]
  NTG6680_3045: Cytochrome c [K08738]
  NTG6680_3087: Cytochrome c oxidase subunit CcoN [K00404; EC 7.1.1.9]
  NTG6680_3086: Cytochrome c oxidase cbb3-type subunit 2 [K00405]
  NTG6680_1218: putative Cytochrome bd2, subunit I [K00425; EC 7.1.1.7]
  NTG6680_1217: putative Cytochrome bd2, subunit II [K00426; EC 7.1.1.7]
  NTG6680_1200: protein of unknown function [K12340]
  NTG6680_2272: Polysaccharide export outer membrane protein [K01991]
  NTG6680_1882: Low molecular weight protein tyrosine phosphatase [K25307; EC 3.1.3.48]
  wecB (NTG6680_2277): UDP-N-acetylglucosamine 2-epimerase [K01791; EC 5.1.3.14]
  fecI (NTG6680_1982): RNA polymerase sigma factor FecI [K23514]
  fecI (NTG6680_2590): RNA polymerase sigma factor FecI [K23514]
  fecI (NTG6680_2708): putative RNA polymerase sigma factor FecI [K23514]
  NTG6680_1005: protein of unknown function [K07165]
  NTG6680_1983: Iron uptake regulator [K07165]
  NTG6680_2589: Iron dicitrate transport regulator FecR [K07165]
  NTG6680_2707: FecR family protein [K07165]
  NTG6680_1756: Negative regulator of flagellin synthesis flgM [K02398]
